Target: ZNF197
Organism: Homo sapiens
Evidence: text mining, prediction, high-throughput screens or automatic expansion of pathway diagrams; not curated as such by hand
Identifier: O14709
Protein name: Zinc finger protein 197

Text-mined or predicted regulation:
1. Transcription factors without a cited paper, each regulates transcription of ZNF197: ETS1, FOXP1, MITF, SPI1, STAT1 [PAZAR, DoRothEA confidence D]; SP2 [ReMap, DoRothEA confidence D]